Organism: Sodalis ligni. Proteins placed by automatic annotation (unreviewed entries).

Sub-pathway: D-glycerate from galactarate
Step 1 of 3: galactarate dehydratase (EC 4.2.1.42). Genes: garD (EZJ58_4849, A0A4R1NGB5)
  galactarate = 5-dehydro-4-deoxy-D-glucarate + H2O [RHEA:16005]
Step 2 of 3: 2-dehydro-3-deoxyglucarate aldolase (EC 4.1.2.20). Genes: garL (EZJ58_4851, A0A4R1NFY6)
  5-dehydro-4-deoxy-D-glucarate = 2-hydroxy-3-oxopropanoate + pyruvate [RHEA:27726]
  2-dehydro-3-deoxy-D-glucarate = 2-hydroxy-3-oxopropanoate + pyruvate [RHEA:10268]
  D-glyceraldehyde + pyruvate = 2-dehydro-3-deoxy-L-galactonate [RHEA:80055]
Step 3 of 3: 2-hydroxy-3-oxopropionate reductase (EC 1.1.1.60). Genes: garR (EZJ58_4852, A0A4R1NFZ9)
  (R)-glycerate + NAD(+) = 2-hydroxy-3-oxopropanoate + NADH + H(+) [RHEA:18845]
  (R)-glycerate + NADP(+) = 2-hydroxy-3-oxopropanoate + NADPH + H(+) [RHEA:18841]

Pathway: galactarate degradation (carbohydrate acid metabolism) in Sodalis ligni.
